Aminobenzoate degradation in Phaeodactylum tricornutum (strain CCAP 1055/1)
Subsystem of Path2Models BMID000000140419, a genome-scale metabolic model of Phaeodactylum tricornutum (strain CCAP 1055/1). It holds 1 reaction and 2 genes.
The model assigns no subsystems; reactions are grouped by the KEGG pathway of their KEGG reaction, so a group may be only a fragment of its pathway. Arrows are two-way because the pipeline did not curate directions.

1. (S)-3-Hydroxybutanoyl-CoA hydro-lyase (MNXR1863_i), EC 4.2.1.-, 4.2.1.116, 4.2.1.17, 4.2.1.55
   H2O + crotonoyl-CoA(4-) ⇌ (S)-3-hydroxybutanoyl-CoA(4-)  (intracellular)
   Genes: PHATRDRAFT_35240 or PHATRDRAFT_55192